AGORA2 Rodentibacter pneumotropicus DSM 21403: Glyoxylate and dicarboxylate metabolism
Organism: Rodentibacter pneumotropicus DSM 21403
6 reactions and 8 genes.

- Formate + NAD+ → CO2 + NADH in the cytosol. Formate Dehydrogenase (EC 1.2.1.2), encoded by (A3GE_RS0103600 or A3GE_RS0103595) or A3GE_RS0103605 or A3GE_RS0103590.
- glyoxylate + H2O + NAD+ → 2 H+ + NADH + oxalate(2-) in the cytosol. Glyoxylate Oxidase, encoded by A3GE_RS0100935.
- glyoxylate + H+ + NADH → glycolate + NAD+ in the cytosol. Glycolate dehydrogenase (NAD) (EC 1.1.1.26), encoded by unknown gene and A3GE_RS0102215.
- glyoxylate + H+ + NADPH → glycolate + NADP+ in the cytosol. Glycolate Dehydrogenase (NADP) (EC 1.1.1.79), encoded by unknown gene and A3GE_RS0102215.
- 3-hydroxypyruvate ⇌ 2-Hydroxy-3-oxopropanoate in the cytosol. hydroxypyruvate isomerase (EC 5.3.1.22), encoded by A3GE_RS0105465.
- 2-phosphonatoglycolate(3-) + H2O → glycolate + phosphate in the cytosol. Phosphoglycolate Phosphatase (EC 3.1.3.18), encoded by A3GE_RS0109135.